IMP biosynthesis via salvage pathway in Pseudoalteromonas denitrificans DSM 6059

Class: Purine metabolism. Proteins placed by automatic annotation (unreviewed entries).

Sub-pathway: IMP from inosine
Step 1 of 1: inosine kinase (EC 2.7.1.73). Genes: gsk (SAMN02745724_04536, A0A1I1SCP0)
  guanosine + ATP = GMP + ADP + H(+) [RHEA:27710]
  inosine + ATP = IMP + ADP + H(+) [RHEA:21140]
